One subsystem of EMBL GEMs Corynebacterium timonense 5401744, a genome-scale metabolic model of Corynebacterium timonense 5401744: 74 reactions and 34 genes.
The model file names no subsystems; reactions are grouped by the subsystem or pathway that their identifiers have in BiGG, VMH, KEGG or MetaCyc, so a group may be only a fragment of its pathway.

reaction | equation | compartment | EC | gene rule | PMID
Adenylate kinase | AMP + ATP ⇌ 2 ADP | cytosol | 2.7.4.3 | WP_019193975.1 | -
Adentylate kinase (GTP) | AMP + GTP ⇌ ADP + GDP | cytosol | 2.7.4.4 | WP_019193975.1 | -
Adenylate cyclase | ATP → CAMP + Diphosphate | cytosol | 4.6.1.1 | WP_019193779.1 or WP_040421601.1 | -
3',5'-cyclic-nucleotide phosphodiesterase | CAMP + H2O → AMP + H+ | cytosol | 3.1.4.53 | - | -
AMP nucleosidase | AMP + H2O → Adenine + Alpha-D-Ribose 5-phosphate | cytosol | 3.2.2.4 | WP_019193667.1 | -
Adenine phosphoribosyltransferase | Adenine + 5-Phospho-alpha-D-ribose 1-diphosphate → AMP + Diphosphate | cytosol | 2.4.2.8 | WP_019194522.1 | -
Purine-nucleoside phosphorylase (Deoxyadenosine) | Deoxyadenosine + Phosphate ⇌ 2-Deoxy-D-ribose 1-phosphate + Adenine | cytosol | 2.4.2.1 | - | -
Deoxyuridine phosphorylase | Deoxyuridine + Phosphate ⇌ 2-Deoxy-D-ribose 1-phosphate + Uracil | cytosol | 2.4.2.4 | - | -
Purine-nucleoside phosphorylase (Deoxyguanosine) | Deoxyguanosine + Phosphate ⇌ 2-Deoxy-D-ribose 1-phosphate + Guanine | cytosol | 2.4.2.4 | - | -
Thymidine phosphorylase | Phosphate + Thymidine ⇌ 2-Deoxy-D-ribose 1-phosphate + Thymine | cytosol | 2.4.2.4 | - | -
Purine-nucleoside phosphorylase (Guanosine) | Guanosine + Phosphate ⇌ Guanine + Alpha-D-Ribose 1-phosphate | cytosol | 2.4.2.15 | - | -
Purine-nucleoside phosphorylase (Xanthosine) | Phosphate + Xanthosine ⇌ Alpha-D-Ribose 1-phosphate + Xanthine | cytosol | 2.4.2.1 | - | -
Xanthine phosphoribosyltransferase | 5-Phospho-alpha-D-ribose 1-diphosphate + Xanthine → Diphosphate + Xanthosine 5'-phosphate | cytosol | 2.4.2.8 | - | -
5'-nucleotidase (XMP) | H2O + Xanthosine 5'-phosphate → Phosphate + Xanthosine | cytosol | 3.1.3.5 | WP_081582904.1 | -
Uracil phosphoribosyltransferase | 5-Phospho-alpha-D-ribose 1-diphosphate + Uracil → Diphosphate + UMP | cytosol | 2.4.2.9 | WP_019194553.1 or WP_040421464.1 | -
5'-nucleotidase (UMP) | H2O + UMP → Phosphate + Uridine | cytosol | 3.1.3.5 | WP_081582904.1 | -
UMP kinase | ATP + UMP ⇌ ADP + UDP | cytosol | 2.7.4.4 | WP_040420628.1 or WP_040421672.1 | -
Ap4A synthetase | 2 ATP + H+ → P1,P4-Bis(5'-adenosyl) tetraphosphate + Diphosphate | cytosol | 2.7.7 | WP_040421924.1 | -
Ap4A hydrolase | P1,P4-Bis(5'-adenosyl) tetraphosphate + H2O → 2 ADP + 2 H+ | cytosol | 3.6.1.41 | WP_081582971.1 | -
ATP amine hydrolysis (spontaneous) | ATP + H+ + H2O → ITP + Ammonium | cytosol | 3.5.4.18 | none (spontaneous) | -
Adentylate kinase (ITP) | AMP + ITP ⇌ ADP + IDP | cytosol | - | WP_019193975.1 | -
Nucleoside-triphosphatase (ITP) | H2O + ITP → H+ + IDP + Phosphate | cytosol | 3.6.1.5 | WP_081582949.1 | -
Nucleoside triphosphate pyrophosphorylase (itp) | H2O + ITP → H+ + IMP + Diphosphate | cytosol | 3.6.1.8 | WP_019193407.1 | -
5'-nucleotidase (IMP) | H2O + IMP → Inosine + Phosphate | cytosol | 3.1.3.5 | WP_081582904.1 | -
Inosine hydrolase | H2O + Inosine → Hypoxanthine + D-Ribose | cytosol | 3.2.2.8 | WP_019194045.1 | -
Hypoxanthine phosphoribosyltransferase (Hypoxanthine) | Hypoxanthine + 5-Phospho-alpha-D-ribose 1-diphosphate → IMP + Diphosphate | cytosol | 2.4.2.8 | WP_051011603.1 | -
Cytosine deaminase | Cytosine + H+ + H2O → Ammonium + Uracil | cytosol | 3.5.4.1 | WP_019193718.1 | -
Cytidylate kinase (CMP) | ATP + CMP ⇌ ADP + CDP | cytosol | 2.7.4.25 | WP_040421672.1 | -
Nucleoside-diphosphate kinase (ATP:CDP) | ATP + CDP ⇌ ADP + CTP | cytosol | 2.7.4.6 | WP_019193290.1 | -
Nucleoside-triphosphatase (CTP) | CTP + H2O → CDP + H+ + Phosphate | cytosol | 3.6.1.5 | WP_081582949.1 | -
Ribonucleoside-diphosphate reductase (CDP) | CDP + Reduced thioredoxin → DCDP + H2O + Oxidized thioredoxin | cytosol | 1.17.4.1 | WP_019193468.1 or (WP_019193423.1 and WP_019193425.1) | -
Cytidylate kinase (dCMP) | ATP + DCMP ⇌ ADP + DCDP | cytosol | 2.7.4.25 | WP_040421672.1 | -
Nucleoside-diphosphate kinase (ATP:dCDP) | ATP + DCDP ⇌ ADP + DCTP | cytosol | 2.7.4.6 | WP_019193290.1 | -
DCTP deaminase | DCTP + H+ + H2O → DUTP + Ammonium | cytosol | 3.5.4.13 | WP_019194764.1 | -
DUTP diphosphatase | DUTP + H2O → DUMP + H+ + Diphosphate | cytosol | 3.6.1.23 | WP_019193203.1 or WP_019193329.1 or WP_081582837.1 | -
5'-nucleotidase (dUMP) | DUMP + H2O → Deoxyuridine + Phosphate | cytosol | 3.1.3.89 | WP_081582904.1 | -
Thymidylate synthase | DUMP + 5,10-Methylenetetrahydrofolate → 7,8-Dihydrofolate + DTMP | cytosol | 2.1.1.45 | WP_019192954.1 or WP_019194247.1 | -
DTMP kinase | ATP + DTMP ⇌ ADP + DTDP | cytosol | 2.7.4.9 | WP_019194436.1 | -
Nucleoside-diphosphate kinase (ATP:dTDP) | ATP + DTDP ⇌ ADP + DTTP | cytosol | 2.7.4.6 | WP_019193290.1 | -
Nucleoside triphosphate pyrophosphorylase (dttp) | DTTP + H2O → DTMP + H+ + Diphosphate | cytosol | 3.6.1.19 | WP_019193203.1 | -
5'-nucleotidase (dTMP) | DTMP + H2O → Phosphate + Thymidine | cytosol | 3.1.3.89 | WP_081582904.1 | -
Nucleoside-diphosphate kinase (ATP:dUDP) | ATP + DUDP ⇌ ADP + DUTP | cytosol | 2.7.4.6 | WP_019193290.1 | -
Nucleoside triphosphate pyrophosphorylase (dctp) | DCTP + H2O → DCMP + H+ + Diphosphate | cytosol | 3.6.1.65 | WP_019193203.1 | -
5'-nucleotidase (dCMP) | DCMP + H2O → Deoxycytidine + Phosphate | cytosol | 3.1.3.89 | WP_081582904.1 | -
Nucleoside triphosphate pyrophosphorylase (ctp) | CTP + H2O → CMP + H+ + Diphosphate | cytosol | 3.6.1.8 | WP_019193203.1 | -
GTP diphosphohydrolase | GTP + 2 H2O → GMP + 2 H+ + 2 Phosphate | cytosol | 3.6.1.5 | WP_040421554.1 | -
Guanylate kinase (GMP:ATP) | ATP + GMP ⇌ ADP + GDP | cytosol | 2.7.4.8 | WP_019194560.1 | -
5'-nucleotidase (GMP) | GMP + H2O → Guanosine + Phosphate | cytosol | 3.1.3.5 | WP_081582904.1 | -
GTP amine hydrolysis (spontaneous) | GTP + H+ + H2O → Ammonium + XTP | cytosol | - | none (spontaneous) | -
Nucleoside triphosphate pyrophosphorylase (xtp) | H2O + XTP → H+ + Diphosphate + Xanthosine 5'-phosphate | cytosol | 3.6.1.66 | WP_019193407.1 | -
Nucleoside-diphosphate kinase (ATP:GDP) | ATP + GDP ⇌ ADP + GTP | cytosol | 2.7.4.6 | WP_019193290.1 | -
Nucleoside-diphosphate kinase (ATP:UDP) | ATP + UDP ⇌ ADP + UTP | cytosol | 2.7.4.6 | WP_019193290.1 | -
Nucleoside triphosphate pyrophosphorylase (utp) | H2O + UTP → H+ + Diphosphate + UMP | cytosol | 3.6.1.8 | WP_019193203.1 | -
Nicotinate-nucleotide adenylyltransferase | ATP + H+ + Nicotinate D-ribonucleotide ⇌ Deamino-NAD+ + Diphosphate | cytosol | 2.7.7.18 | WP_081582820.1 | -
5'-nucleotidase (UMP) | H2O + UMP → Phosphate + Uridine | periplasm | 3.1.3.5 | WP_081582904.1 | -
5'-nucleotidase (CMP) | CMP + H2O → Cytidine + Phosphate | cytosol | 3.1.3.91 | WP_081582904.1 | -
5'-nucleotidase (AMP) | AMP + H2O → Adenosine + Phosphate | cytosol | 3.1.3.5 | WP_081582904.1 | -
Adenosine kinase | Adenosine + ATP → ADP + AMP + H+ | cytosol | 2.7.1.74 | - | -
Nucleoside-triphosphatase (GTP) | GTP + H2O → GDP + H+ + Phosphate | cytosol | 3.6.5.6 | WP_081582949.1 | -
Nucleoside triphosphate pyrophosphorylase (gtp) | GTP + H2O → GMP + H+ + Diphosphate | cytosol | 3.6.1.8 | WP_019193203.1 or WP_019194879.1 | -
Nucleoside triphosphate pyrophosphorylase (atp) | ATP + H2O → AMP + H+ + Diphosphate | cytosol | 3.6.1.8 | WP_019193203.1 | -
Nucleoside triphosphate tripolyhydrolase | GTP + H2O → Guanosine + Inorganic triphosphate | cytosol | - | WP_019193207.1 | -
Ribonucleoside-diphosphate reductase (ADP) | ADP + Reduced thioredoxin → DADP + H2O + Oxidized thioredoxin | cytosol | 1.17.4.1 | WP_019193468.1 | -
Deoxyadenylate kinase | ATP + DAMP ⇌ ADP + DADP | cytosol | 2.7.4.3 | WP_051011445.1 | -
Nucleoside-diphosphate kinase (ATP:dADP) | ATP + DADP ⇌ ADP + DATP | cytosol | 2.7.4.6 | WP_019193290.1 | -
Nucleoside triphosphate pyrophosphorylase (datp) | DATP + H2O → DAMP + H+ + Diphosphate | cytosol | 3.6.1.19 | WP_019193203.1 | -
5'-nucleotidase (dAMP) | DAMP + H2O → Deoxyadenosine + Phosphate | cytosol | 3.1.3.89 | WP_081582904.1 | -
Ribonucleoside-diphosphate reductase (GDP) | GDP + Reduced thioredoxin → DGDP + H2O + Oxidized thioredoxin | cytosol | 1.17.4.1 | WP_019193468.1 or (WP_019193423.1 and WP_019193425.1) | -
Deoxyguanylate kinase (dGMP:ATP) | ATP + DGMP ⇌ ADP + DGDP | cytosol | 2.7.4.8 | WP_019194560.1 | -
Nucleoside-diphosphate kinase (ATP:dGDP) | ATP + DGDP ⇌ ADP + DGTP | cytosol | 2.7.4.6 | WP_019193290.1 | -
Nucleoside triphosphate pyrophosphorylase (dgtp) | DGTP + H2O → DGMP + H+ + Diphosphate | cytosol | 3.6.1.19 | WP_019193203.1 or WP_019194879.1 | -
5'-nucleotidase (dGMP) | DGMP + H2O → Deoxyguanosine + Phosphate | cytosol | 3.1.3.89 | WP_081582904.1 | -
Nucleoside triphosphate tripolyhydrolase | DGTP + H2O → Deoxyguanosine + Inorganic triphosphate | cytosol | 3.1.5.1 | WP_019193207.1 | -
Ribonucleoside-diphosphate reductase (UDP) | Reduced thioredoxin + UDP → DUDP + H2O + Oxidized thioredoxin | cytosol | 1.17.4.1 | WP_019193468.1 | -

Genes: WP_019193975.1, WP_019193779.1, WP_040421601.1, WP_019194522.1, WP_019193667.1, WP_081582971.1, WP_040421924.1, WP_019193718.1, WP_040421672.1, WP_051011445.1, WP_019194764.1, WP_019194560.1, WP_019194436.1, WP_019193203.1, WP_019193329.1, WP_081582837.1, WP_040421554.1, WP_051011603.1, WP_019194045.1, WP_019193290.1, WP_081582820.1, WP_081582904.1, WP_081582949.1, WP_019194879.1, WP_019193407.1, WP_019193207.1, WP_019193468.1, WP_019193423.1, WP_019193425.1, WP_019192954.1, WP_019194247.1, WP_040420628.1, WP_019194553.1, WP_040421464.1

Subsystem: Nucleotide Salvage Pathway